Pathway: One carbon pool by folate - Halorhabdus sp. BNX81
KEGG pathway habn00670
Organism: Halorhabdus sp. BNX81 (Prokaryotes > Archaea > Methanobacteriota > Halorhabdus)
Projected from a reference pathway through KEGG orthologs, so not all of it need apply to this organism.
Class: Metabolism > Metabolism of cofactors and vitamins

[C1-unit interconversion, prokaryotes (module M00140, partly present)]
1) Tetrahydrofolate <=> 5,10-Methylenetetrahydrofolate. 5,10-Methylenetetrahydrofolate + Glycine + H2O <=> Tetrahydrofolate + L-Serine (R00945, EC 2.1.2.1). Catalysed by glycine hydroxymethyltransferase: glyA (HBNXHr_1620), glyA2 (HBNXHr_2328).
2) 5,10-Methylenetetrahydrofolate <=> 5,10-Methenyltetrahydrofolate. 5,10-Methylenetetrahydrofolate + NADP+ <=> 5,10-Methenyltetrahydrofolate + NADPH (R01220, EC 1.5.1.5). Catalysed by methylenetetrahydrofolate dehydrogenase (NADP+) / methenyltetrahydrofolate cyclohydrolase: folD (HBNXHr_1622).
3) 5,10-Methenyltetrahydrofolate <=> 10-Formyltetrahydrofolate. 5,10-Methenyltetrahydrofolate + H2O <=> 10-Formyltetrahydrofolate + H+ (R01655, EC 3.5.4.9). Catalysed by methylenetetrahydrofolate dehydrogenase (NADP+) / methenyltetrahydrofolate cyclohydrolase: folD.
4) 10-Formyltetrahydrofolate <=> Tetrahydrofolate. Reaction R00943. No gene is listed for this step.

[Methionine degradation (module M00035, partly present)]
1) L-Methionine => S-Adenosyl-L-methionine. Orthophosphate + Diphosphate + S-Adenosyl-L-methionine <=> ATP + L-Methionine + H2O (R00177, EC 2.5.1.6). Catalysed by S-adenosylmethionine synthetase: metK (HBNXHr_1070).
2) S-Adenosyl-L-methionine => S-Adenosyl-L-homocysteine. Reaction R04858. No gene is listed for this step.
3) S-Adenosyl-L-homocysteine => L-Homocysteine. S-Adenosyl-L-homocysteine + H2O <=> Adenosine + L-Homocysteine (R00192, EC 3.13.2.1). Catalysed by adenosylhomocysteinase: ahcY (HBNXHr_0112).
4) L-Serine + L-Homocysteine => L-Cystathionine. Reaction R01290. No gene is listed for this step.

[Further reactions]
* 5,10-Methylenetetrahydrofolate <=> Tetrahydrofolate. 5,10-Methylenetetrahydrofolate + dUMP + NADPH + H+ <=> Tetrahydrofolate + dTMP + NADP+ (R06613, EC 2.1.1.148). Catalysed by thymidylate synthase (FAD): thyX (HBNXHr_1670).
* 5,10-Methenyltetrahydrofolate => Tetrahydrofolate. 5'-Phosphoribosylglycinamide + 5,10-Methenyltetrahydrofolate + H2O <=> 5'-Phosphoribosyl-N-formylglycinamide + Tetrahydrofolate (R04326, EC 2.1.2.2). Catalysed by phosphoribosylglycinamide/phosphoribosylaminoimidazolecarboxamide formyltransferase: purNH (HBNXHr_0985).
* 10-Formyltetrahydrofolate => Tetrahydrofolate. 10-Formyltetrahydrofolate + H2O <=> Formate + Tetrahydrofolate (R00944, EC 3.5.1.10). Catalysed by formyltetrahydrofolate deformylase: purU (HBNXHr_2354).
* 10-Formyltetrahydrofolate <=> Tetrahydrofolate. 10-Formyltetrahydrofolate + 5'-Phosphoribosylglycinamide <=> Tetrahydrofolate + 5'-Phosphoribosyl-N-formylglycinamide (R04325, EC 2.1.2.2). Catalysed by phosphoribosylglycinamide/phosphoribosylaminoimidazolecarboxamide formyltransferase: purNH.
* 10-Formyltetrahydrofolate <=> Tetrahydrofolate. 10-Formyltetrahydrofolate + 1-(5'-Phosphoribosyl)-5-amino-4-imidazolecarboxamide <=> Tetrahydrofolate + 1-(5'-Phosphoribosyl)-5-formamido-4-imidazolecarboxamide (R04560, EC 2.1.2.3). Catalysed by phosphoribosylglycinamide/phosphoribosylaminoimidazolecarboxamide formyltransferase: purNH.

[Other genes on the map]
* lpd2 (HBNXHr_2683): Dihydrolipoamide dehydrogenase [K00382; EC 1.8.1.4]
